# Protein biosynthesis > ribosome biogenesis > large ribosomal subunit (LSU) > LSU proteome > component RPL28

Organism: Solanum tuberosum
Source: MapMan bin assignment (PLAZA 5.0)

Genes assigned to this bin (3):
- PGSC0003DMG400002597
- PGSC0003DMG400006491
- LOC102583234 (60S ribosomal protein L28-1-like)

Identifier: 17.1.2.1.29
Parent bin: Protein biosynthesis > ribosome biogenesis > large ribosomal subunit (LSU) > LSU proteome
